Pathway: Biosynthesis of unsaturated fatty acids - Rhopalosiphum maidis (corn leaf aphid)
KEGG pathway rmd01040
Organism: Rhopalosiphum maidis (corn leaf aphid) (Eukaryotes > Animals > Insects > other Insecta)
The steps and any description are KEGG's general ones. This genome's genes are matched to them by orthology.
Class: Metabolism > Lipid metabolism

[beta-Oxidation, peroxisome, VLCFA (module M00861, complete in this genome)]
1. (6Z,9Z,12Z,15Z,18Z,21Z)-Tetracosahexaenoyl-CoA => (2E,6Z,9Z,12Z,15Z,18Z,21Z)-Tetracosaheptaenoyl-CoA. (6Z,9Z,12Z,15Z,18Z,21Z)-Tetracosahexaenoyl-CoA + Oxygen <=> (2E,6Z,9Z,12Z,15Z,18Z,21Z)-Tetracosaheptaenoyl-CoA + Hydrogen peroxide (R07934, EC 1.3.3.6). Catalysed by acyl-CoA oxidase: 113548358, 113550195, ACOX1 (113550510).
2. (2E,6Z,9Z,12Z,15Z,18Z,21Z)-Tetracosaheptaenoyl-CoA => (3R,6Z,9Z,12Z,15Z,18Z,21Z)-3-Hydroxytetracosahexaenoyl-CoA. (3R,6Z,9Z,12Z,15Z,18Z,21Z)-3-Hydroxytetracosahexaenoyl-CoA <=> (2E,6Z,9Z,12Z,15Z,18Z,21Z)-Tetracosaheptaenoyl-CoA + H2O (R07935, EC 4.2.1.119). Catalysed by (3R)-3-hydroxyacyl-CoA dehydrogenase / 3a,7a,12a-trihydroxy-5b-cholest-24-enoyl-CoA hydratase / enoyl-CoA hydratase 2: Mfe2 (113555196).
3. (3R,6Z,9Z,12Z,15Z,18Z,21Z)-3-Hydroxytetracosahexaenoyl-CoA => (6Z,9Z,12Z,15Z,18Z,21Z)-3-Oxotetracosahexaenoyl-CoA. (3R,6Z,9Z,12Z,15Z,18Z,21Z)-3-Hydroxytetracosahexaenoyl-CoA + NAD+ <=> (6Z,9Z,12Z,15Z,18Z,21Z)-3-Oxotetracosahexaenoyl-CoA + NADH + H+ (R07936, EC 1.1.1.-). Catalysed by (3R)-3-hydroxyacyl-CoA dehydrogenase / 3a,7a,12a-trihydroxy-5b-cholest-24-enoyl-CoA hydratase / enoyl-CoA hydratase 2: Mfe2.
4. (6Z,9Z,12Z,15Z,18Z,21Z)-3-Oxotetracosahexaenoyl-CoA => (4Z,7Z,10Z,13Z,16Z,19Z)-Docosahexaenoyl-CoA. (4Z,7Z,10Z,13Z,16Z,19Z)-Docosahexaenoyl-CoA + Acetyl-CoA <=> CoA + (6Z,9Z,12Z,15Z,18Z,21Z)-3-Oxotetracosahexaenoyl-CoA (R07937, EC 2.3.1.176). Catalysed by sterol carrier protein 2: ScpX (113555937).
5. New starting compound: (6Z,9Z,12Z,15Z,18Z)-Tetracosapentaenoyl-CoA => (2E,6Z,9Z,12Z,15Z,18Z)-Tetracosahexaenoyl-CoA. (6Z,9Z,12Z,15Z,18Z)-Tetracosapentaenoyl-CoA + Oxygen <=> (2E,6Z,9Z,12Z,15Z,18Z)-Tetracosahexaenoyl-CoA + Hydrogen peroxide (R07950, EC 1.3.3.6). Catalysed by acyl-CoA oxidase: 113548358, 113550195, ACOX1.
6. (2E,6Z,9Z,12Z,15Z,18Z)-Tetracosahexaenoyl-CoA => (3R,6Z,9Z,12Z,15Z,18Z)-3-Hydroxytetracosapentaenoyl-CoA. (3R,6Z,9Z,12Z,15Z,18Z)-3-Hydroxytetracosapentaenoyl-CoA <=> (2E,6Z,9Z,12Z,15Z,18Z)-Tetracosahexaenoyl-CoA + H2O (R07951, EC 4.2.1.119). Catalysed by (3R)-3-hydroxyacyl-CoA dehydrogenase / 3a,7a,12a-trihydroxy-5b-cholest-24-enoyl-CoA hydratase / enoyl-CoA hydratase 2: Mfe2.
7. (3R,6Z,9Z,12Z,15Z,18Z)-3-Hydroxytetracosapentaenoyl-CoA => (6Z,9Z,12Z,15Z,18Z)-3-Oxotetracosapentaenoyl-CoA. (3R,6Z,9Z,12Z,15Z,18Z)-3-Hydroxytetracosapentaenoyl-CoA + NAD+ <=> (6Z,9Z,12Z,15Z,18Z)-3-Oxotetracosapentaenoyl-CoA + NADH + H+ (R07952, EC 1.1.1.-). Catalysed by (3R)-3-hydroxyacyl-CoA dehydrogenase / 3a,7a,12a-trihydroxy-5b-cholest-24-enoyl-CoA hydratase / enoyl-CoA hydratase 2: Mfe2.
8. (6Z,9Z,12Z,15Z,18Z)-3-Oxotetracosapentaenoyl-CoA => (4Z,7Z,10Z,13Z,16Z)-Docosapentaenoyl-CoA. (4Z,7Z,10Z,13Z,16Z)-Docosapentaenoyl-CoA + Acetyl-CoA <=> CoA + (6Z,9Z,12Z,15Z,18Z)-3-Oxotetracosapentaenoyl-CoA (R07953, EC 2.3.1.176). Catalysed by sterol carrier protein 2: ScpX.

[Further reactions]
Palmitoyl-CoA => 3-Oxostearoyl-CoA + CO2 + CoA. Malonyl-CoA + Palmitoyl-CoA <=> 3-Oxostearoyl-CoA + CoA + CO2 (R07758, EC 2.3.1.199). Catalysed by elongation of very long chain fatty acids protein 6: Baldspot (113559089).
3-Oxostearoyl-CoA + NADPH + H+ => NADP+ + 3-Hydroxyoctadecanoyl-CoA. 3-Oxostearoyl-CoA + NADPH + H+ <=> 3-Hydroxyoctadecanoyl-CoA + NADP+ (R07759, EC 1.1.1.330). Catalysed by 17beta-estradiol 17-dehydrogenase / very-long-chain 3-oxoacyl-CoA reductase: 113559905, 113559938.
3-Hydroxyoctadecanoyl-CoA => (2E)-Octadecenoyl-CoA. 3-Hydroxyoctadecanoyl-CoA <=> (2E)-Octadecenoyl-CoA + H2O (R07760, EC 4.2.1.134). Catalysed by very-long-chain (3R)-3-hydroxyacyl-CoA dehydratase: 113561338.
NADPH + H+ + (2E)-Octadecenoyl-CoA => Stearoyl-CoA. (2E)-Octadecenoyl-CoA + NADPH + H+ <=> Stearoyl-CoA + NADP+ (R07761, EC 1.3.1.93). Catalysed by very-long-chain enoyl-CoA reductase: Sc2 (113560909).
Stearoyl-CoA => Oleoyl-CoA. Stearoyl-CoA + 2 Ferrocytochrome b5 + Oxygen + 2 H+ <=> Oleoyl-CoA + 2 Ferricytochrome b5 + 2 H2O (R02222, EC 1.14.19.1). Catalysed by stearoyl-CoA desaturase (Delta-9 desaturase): 113549734, 113550148, 113550149, 113550275, 113550959, 113551417, 113555210, 113555935, 113557076, 113561250.
Palmitoyl-CoA => Palmitoleoyl-CoA. Palmitoyl-CoA + 2 Ferrocytochrome b5 + Oxygen + 2 H+ <=> Palmitoleoyl-CoA + 2 Ferricytochrome b5 + 2 H2O (R12173, EC 1.14.19.1). Catalysed by stearoyl-CoA desaturase (Delta-9 desaturase): 113549734, 113550148, 113550149, 113550275, 113550959, 113551417, 113555210, 113555935, 113557076, 113561250.

[Other genes on the map]
113548558: uncharacterized protein LOC113548558 [K10249; EC 2.3.1.199]
113548560: elongation of very long chain fatty acids protein 4-like [K10249; EC 2.3.1.199]
113548561: elongation of very long chain fatty acids protein 4-like [K10249; EC 2.3.1.199]
113548811: elongation of very long chain fatty acids protein 4-like [K10249; EC 2.3.1.199]
113548877: elongation of very long chain fatty acids protein 4-like [K10249; EC 2.3.1.199]
113550915: elongation of very long chain fatty acids protein AAEL008004 [K10250; EC 2.3.1.199]
113551165: elongation of very long chain fatty acids protein AAEL008004 [K10250; EC 2.3.1.199]
113551401: elongation of very long chain fatty acids protein AAEL008004-like [K10250; EC 2.3.1.199]
113554217: elongation of very long chain fatty acids protein AAEL008004-like isoform X1 [K10250; EC 2.3.1.199]
113554712: elongation of very long chain fatty acids protein AAEL008004-like [K10249; EC 2.3.1.199]

[Compounds on the reference map, across all species]
Palmitoyl-CoA; Arachidonate; Hexadecanoic acid; Stearoyl-CoA; Oleoyl-CoA; (9Z)-Octadecenoic acid; Oleoyl-[acyl-carrier protein]; Octadecanoic acid; Linoleate; Eicosanoyl-CoA; Linoleoyl-CoA; Arachidonyl-CoA; gamma-Linolenoyl-CoA; Dihomo-gamma-linolenate; 8,11,14-Eicosatrienoyl-CoA; Octadecanoyl-[acyl-carrier protein]; Hexadecanoyl-[acp]; Icosanoic acid; (6Z,9Z,12Z)-Octadecatrienoic acid; (9Z,12Z,15Z)-Octadecatrienoic acid; (5Z,8Z,11Z,14Z,17Z)-Icosapentaenoic acid; (4Z,7Z,10Z,13Z,16Z,19Z)-Docosahexaenoic acid; Docosanoic acid; Erucic acid; Tetracosanoic acid; (15Z)-Tetracosenoic acid; Linoleoyl-[acyl-carrier protein]; alpha-Linolenoyl-ACP; (9Z,12Z,15Z)-Octadecatrienoyl-CoA; (6Z,9Z,12Z,15Z)-Octadecatetraenoyl-CoA; (8Z,11Z,14Z,17Z)-Icosatetraenoyl-CoA; (5Z,8Z,11Z,14Z,17Z)-Icosapentaenoyl-CoA; (7Z,10Z,13Z,16Z,19Z)-Docosapentaenoyl-CoA; (9Z,12Z,15Z,18Z,21Z)-Tetracosapentaenoyl-CoA; (6Z,9Z,12Z,15Z,18Z,21Z)-Tetracosahexaenoyl-CoA; (4Z,7Z,10Z,13Z,16Z,19Z)-Docosahexaenoyl-CoA; (7Z,10Z,13Z,16Z)-Docosatetraenoyl-CoA; (9Z,12Z,15Z,18Z)-Tetracosatetraenoyl-CoA; (6Z,9Z,12Z,15Z,18Z)-Tetracosapentaenoyl-CoA; (4Z,7Z,10Z,13Z,16Z)-Docosapentaenoyl-CoA; (11Z,14Z,17Z)-Icosatrienoyl-CoA; (11Z,14Z)-Icosadienoyl-CoA; (7Z,10Z,13Z,16Z,19Z)-Docosapentaenoic acid; Icosatrienoic acid; Icosadienoic acid; Icosenoic acid; Adrenic acid; Docosanoyl-CoA; Tetracosanoyl-CoA; Icosenoyl-CoA; Docosenoyl-CoA; Tetracosenoyl-CoA; (13Z,16Z)-Docosadienoic acid; (13Z,16Z)-Docosadienoyl-CoA; Ximenoyl-CoA; Palmitoleoyl-CoA; Cerotoyl-CoA; Montanoyl-CoA; (6Z,9Z)-Octadecadienoyl-CoA; (8Z,11Z)-Icosadienoyl-CoA; (5Z,8Z,11Z)-Icosatrienoyl-CoA; (7Z,10Z,13Z)-Docosatrienoyl-CoA; Sapienoyl-CoA; cis-Vaccenoyl-CoA; Paullinoyl-CoA; (11Z,14Z,17Z,20Z,23Z)-Hexacosapentaenoyl-CoA; (13Z,16Z,19Z,22Z,25Z)-Octacosapentaenoyl-CoA; (8Z,11Z,14Z,17Z,20Z,23Z)-Hexacosahexaenoyl-CoA; (10Z,13Z,16Z,19Z,22Z,25Z)-Octacosahexaenoyl-CoA; (11Z,14Z,17Z,20Z)-Hexacosatetraenoyl-CoA; (13Z,16Z,19Z,22Z)-Octacosatetraenoyl-CoA; (8Z,11Z,14Z,17Z,20Z)-Hexacosapentaenoyl-CoA; (10Z,13Z,16Z,19Z,22Z)-Octacosapentaenoyl-CoA; (6Z,9Z)-Hexadecadienoyl-CoA

[Modules complete in this genome]
Fatty acid elongation in endoplasmic reticulum (M00415)
beta-Oxidation, peroxisome, VLCFA (M00861)
